A KEGG organism pathway
Organism: Sediminicola sp. YIK13 (Prokaryotes > Bacteria > Bacteroidota > Sediminicola)
Projected from a reference pathway through KEGG orthologs, so not all of it need apply to this organism.

[Reaction sequence 1]
1) Dimethylallyl diphosphate + Isopentenyl diphosphate => Geranyl diphosphate. Dimethylallyl diphosphate + Isopentenyl diphosphate <=> Diphosphate + Geranyl diphosphate (R01658, EC 2.5.1.1). Catalysed by geranylgeranyl diphosphate synthase, type II: SB49_11095.
2) Geranyl diphosphate + Isopentenyl diphosphate => trans,trans-Farnesyl diphosphate. Geranyl diphosphate + Isopentenyl diphosphate <=> Diphosphate + trans,trans-Farnesyl diphosphate (R02003, EC 2.5.1.10). Catalysed by geranylgeranyl diphosphate synthase, type II: SB49_11095.
3) trans,trans-Farnesyl diphosphate + Isopentenyl diphosphate => Geranylgeranyl diphosphate. trans,trans-Farnesyl diphosphate + Isopentenyl diphosphate <=> Diphosphate + Geranylgeranyl diphosphate (R02061, EC 2.5.1.29). Catalysed by geranylgeranyl diphosphate synthase, type II: SB49_11095.

[Reaction sequence 2 (genes listed for only part of it)]
1) Acetyl-CoA <=> Acetoacetyl-CoA. 2 Acetyl-CoA <=> CoA + Acetoacetyl-CoA (R00238, EC 2.3.1.9). Catalysed by acetyl-CoA C-acetyltransferase: SB49_02145.
2) Acetoacetyl-CoA + Acetyl-CoA => (S)-3-Hydroxy-3-methylglutaryl-CoA. Reaction R01978. No gene is listed for this step.
3) (S)-3-Hydroxy-3-methylglutaryl-CoA => (R)-Mevalonate. Reaction R02082. No gene is listed for this step.
4) (R)-Mevalonate => (R)-5-Phosphomevalonate. ATP + (R)-Mevalonate <=> ADP + (R)-5-Phosphomevalonate (R02245, EC 2.7.1.36). Catalysed by mevalonate kinase: SB49_09900.
5) (R)-5-Phosphomevalonate => (R)-5-Diphosphomevalonate. Reaction R03245. No gene is listed for this step.
6) (R)-5-Diphosphomevalonate => Isopentenyl diphosphate. ATP + (R)-5-Diphosphomevalonate <=> ADP + Orthophosphate + Isopentenyl diphosphate + CO2 (R01121, EC 4.1.1.33). Catalysed by diphosphomevalonate decarboxylase: SB49_09905.
7) Isopentenyl diphosphate <=> Dimethylallyl diphosphate (R01123, EC 5.3.3.2). Catalysed by isopentenyl-diphosphate Delta-isomerase: SB49_01045.

[Further reactions]
* (S)-3-Hydroxy-3-methylglutaryl-CoA <=> (R)-Mevalonate. (R)-Mevalonate + CoA + 2 NAD+ <=> (S)-3-Hydroxy-3-methylglutaryl-CoA + 2 NADH + 2 H+ (R02081, EC 1.1.1.88). Catalysed by hydroxymethylglutaryl-CoA reductase: SB49_09715.
* D-Glyceraldehyde 3-phosphate + Pyruvate <=> 1-Deoxy-D-xylulose 5-phosphate. Pyruvate + D-Glyceraldehyde 3-phosphate <=> 1-Deoxy-D-xylulose 5-phosphate + CO2 (R05636, EC 2.2.1.7). Catalysed by 1-deoxy-D-xylulose-5-phosphate synthase: SB49_11150.
* trans,trans-Farnesyl diphosphate => di-trans,poly-cis-Undecaprenyl diphosphate. trans,trans-Farnesyl diphosphate + 8 Isopentenyl diphosphate <=> di-trans,poly-cis-Undecaprenyl diphosphate + 8 Diphosphate (R06447, EC 2.5.1.31). Catalysed by undecaprenyl diphosphate synthase: SB49_15065.
* trans,trans-Farnesyl diphosphate => all-trans-Octaprenyl diphosphate. trans,trans-Farnesyl diphosphate + 5 Isopentenyl diphosphate <=> all-trans-Octaprenyl diphosphate + 5 Diphosphate (R09248, EC 2.5.1.90). Catalysed by octaprenyl-diphosphate synthase: SB49_15345.
* S-Farnesyl protein => Protein C-terminal S-farnesyl-L-cysteine. S-Farnesyl protein + H2O <=> Protein C-terminal S-farnesyl-L-cysteine + Peptide (R09845, EC 3.4.24.84). Catalysed by STE24 endopeptidase: SB49_06680.

The pathway described above: Terpenoid backbone biosynthesis - Sediminicola sp. YIK13
KEGG pathway syi00900
Class: Metabolism > Metabolism of terpenoids and polyketides

[Modules complete in this genome]
* C10-C20 isoprenoid biosynthesis, bacteria (M00364)
